FMN biosynthesis in Mangrovibacterium diazotrophicum

Class: Cofactor biosynthesis. Proteins placed by automatic annotation (unreviewed entries).

Sub-pathway: FMN from riboflavin (ATP route)
Step 1 of 1: riboflavin kinase (EC 2.7.1.26); FAD synthase (EC 2.7.7.2). Genes: BC643_2080 (A0A419W8D8)
  riboflavin + ATP = FMN + ADP + H(+) [RHEA:14357]
  FMN + ATP + H(+) = FAD + diphosphate [RHEA:17237]
